L-methionine biosynthesis via salvage pathway in Stygiolobus caldivivus

Class: Amino-acid biosynthesis. Proteins placed by automatic annotation (unreviewed entries).

Sub-pathway: S-methyl-5-thio-alpha-D-ribose 1-phosphate from S-methyl-5'-thioadenosine (phosphorylase route)
Step 1 of 1: S-methyl-5'-thioadenosine phosphorylase (EC 2.4.2.28). Genes: mtnP (KN1_02770, A0A8D5U3Y0)
  S-methyl-5'-thioadenosine + phosphate = 5-(methylsulfanyl)-alpha-D-ribose 1-phosphate + adenine [RHEA:11852]
